Pentose phosphate pathway in Vreelandella nanhaiensis

Class: Carbohydrate degradation. Proteins placed by automatic annotation (unreviewed entries).

Sub-pathway: D-ribose 5-phosphate from D-ribulose 5-phosphate (non-oxidative stage)
Step 1 of 1: ribose-5-phosphate isomerase (EC 5.3.1.6). Genes: rpiA (ELY38_10425, A0A3S0W456)
  aldehydo-D-ribose 5-phosphate = D-ribulose 5-phosphate [RHEA:14657]

Sub-pathway: D-glyceraldehyde 3-phosphate and beta-D-fructose 6-phosphate from D-ribose 5-phosphate and D-xylulose 5-phosphate (non-oxidative stage)
Step 2 of 3: transaldolase (EC 2.2.1.2). Genes: tal (ELY38_14290, A0A433KJB9)
  D-sedoheptulose 7-phosphate + D-glyceraldehyde 3-phosphate = D-erythrose 4-phosphate + beta-D-fructose 6-phosphate [RHEA:17053]

Sub-pathway: D-ribulose 5-phosphate from D-glucose 6-phosphate (oxidative stage)
Step 1 of 3: glucose-6-phosphate dehydrogenase (NADP(+)) (EC 1.1.1.49); glucose-6-phosphate dehydrogenase [NAD(P)(+)] (EC 1.1.1.363). Genes: zwf (ELY38_13465, A0A433KM52)
  D-glucose 6-phosphate + NADP(+) = 6-phospho-D-glucono-1,5-lactone + NADPH + H(+) [RHEA:15841]
Step 2 of 3: 6-phosphogluconolactonase (EC 3.1.1.31). Genes: pgl (ELY38_13460, A0A433KLQ6)
  6-phospho-D-glucono-1,5-lactone + H2O = 6-phospho-D-gluconate + H(+) [RHEA:12556]
